Organism: Corynebacterium phocae. Proteins placed by automatic annotation (unreviewed entries).

Sub-pathway: 2-hydroxy-3-oxobutyl phosphate from D-ribulose 5-phosphate
Step 1 of 1: 3,4-dihydroxy-2-butanone-4-phosphate synthase (EC 4.1.99.12); GTP cyclohydrolase II (EC 3.5.4.25). Genes: ribBA (CPHO_05775, A0A1L7D2T3)
  D-ribulose 5-phosphate = (2S)-2-hydroxy-3-oxobutyl phosphate + formate + H(+) [RHEA:18457]
  GTP + 4 H2O = 2,5-diamino-6-hydroxy-4-(5-phosphoribosylamino)-pyrimidine + formate + 2 phosphate + 3 H(+) [RHEA:23704]

Sub-pathway: 5-amino-6-(D-ribitylamino)uracil from GTP
Step 2 of 4: diaminohydroxyphosphoribosylaminopyrimidine deaminase (EC 3.5.4.26); 5-amino-6-(5-phosphoribosylamino)uracil reductase (EC 1.1.1.193). Genes: CPHO_05765 (A0A1L7D2X1)
  2,5-diamino-6-hydroxy-4-(5-phosphoribosylamino)-pyrimidine + H2O + H(+) = 5-amino-6-(5-phospho-D-ribosylamino)uracil + NH4(+) [RHEA:21868]
  5-amino-6-(5-phospho-D-ribitylamino)uracil + NADP(+) = 5-amino-6-(5-phospho-D-ribosylamino)uracil + NADPH + H(+) [RHEA:17845]

Sub-pathway: riboflavin from 2-hydroxy-3-oxobutyl phosphate and 5-amino-6-(D-ribitylamino)uracil
Step 1 of 2: 6,7-dimethyl-8-ribityllumazine synthase (EC 2.5.1.78). Genes: ribH (CPHO_05780, A0A1L7D326)
  (2S)-2-hydroxy-3-oxobutyl phosphate + 5-amino-6-(D-ribitylamino)uracil = 6,7-dimethyl-8-(1-D-ribityl)lumazine + phosphate + 2 H2O + H(+) [RHEA:26152]

Pathway: riboflavin biosynthesis (cofactor biosynthesis) in Corynebacterium phocae.
